# One carbon pool by folate - Metarhizium robertsii
KEGG pathway maj00670
Organism: Metarhizium robertsii (Eukaryotes > Fungi > Ascomycetes > Sordariomycetes)
Projected from a reference pathway through KEGG orthologs, so not all of it need apply to this organism.
Class: Metabolism > Metabolism of cofactors and vitamins

C1-unit interconversion, eukaryotes (module M00141, complete in this genome):
1. Tetrahydrofolate <=> 5,10-Methylenetetrahydrofolate. 5,10-Methylenetetrahydrofolate + Glycine + H2O <=> Tetrahydrofolate + L-Serine (R00945, EC 2.1.2.1). Catalysed by glycine hydroxymethyltransferase: MAA_04595, MAA_08242.
2. 5,10-Methylenetetrahydrofolate <=> 5,10-Methenyltetrahydrofolate. 5,10-Methylenetetrahydrofolate + NADP+ <=> 5,10-Methenyltetrahydrofolate + NADPH (R01220, EC 1.5.1.5). Catalysed by methylenetetrahydrofolate dehydrogenase (NADP+) / methenyltetrahydrofolate cyclohydrolase / formyltetrahydrofolate synthetase: MAA_00020. Alternatively: 5,10-Methylenetetrahydrofolate + NAD+ <=> 5,10-Methenyltetrahydrofolate + NADH (R01218, EC 1.5.1.15). Catalysed by methylenetetrahydrofolate dehydrogenase (NAD+): MAA_04282.
3. 5,10-Methenyltetrahydrofolate <=> 10-Formyltetrahydrofolate. 5,10-Methenyltetrahydrofolate + H2O <=> 10-Formyltetrahydrofolate + H+ (R01655, EC 3.5.4.9). Catalysed by methylenetetrahydrofolate dehydrogenase (NADP+) / methenyltetrahydrofolate cyclohydrolase / formyltetrahydrofolate synthetase: MAA_00020.
4. 10-Formyltetrahydrofolate <=> Tetrahydrofolate. Tetrahydrofolate + Formate + ATP <=> ADP + Orthophosphate + 10-Formyltetrahydrofolate (R00943, EC 6.3.4.3). Catalysed by methylenetetrahydrofolate dehydrogenase (NADP+) / methenyltetrahydrofolate cyclohydrolase / formyltetrahydrofolate synthetase: MAA_00020.

Methionine degradation (module M00035, complete in this genome):
1. L-Methionine => S-Adenosyl-L-methionine. Orthophosphate + Diphosphate + S-Adenosyl-L-methionine <=> ATP + L-Methionine + H2O (R00177, EC 2.5.1.6). Catalysed by S-adenosylmethionine synthetase: MAA_04279.
2. S-Adenosyl-L-methionine => S-Adenosyl-L-homocysteine. S-Adenosyl-L-methionine + DNA cytosine <=> S-Adenosyl-L-homocysteine + 5-Methylcytosine in DNA (R04858, EC 2.1.1.37). Catalysed by DNA (cytosine-5)-methyltransferase 1: MAA_03836, MAA_04944.
3. S-Adenosyl-L-homocysteine => L-Homocysteine. S-Adenosyl-L-homocysteine + H2O <=> Adenosine + L-Homocysteine (R00192, EC 3.13.2.1). Catalysed by adenosylhomocysteinase: MAA_03376.
4. L-Serine + L-Homocysteine => L-Cystathionine. L-Serine + L-Homocysteine <=> L-Cystathionine + H2O (R01290, EC 4.2.1.22). Catalysed by cystathionine beta-synthase: MAA_09697.

Further reactions:
* L-Cystathionine => L-Cysteine. L-Cystathionine + H2O <=> L-Cysteine + Ammonia + 2-Oxobutanoate (R01001, EC 4.4.1.1). Catalysed by cystathionine gamma-lyase: MAA_03905.
* Betaine aldehyde => Betaine. Betaine aldehyde + NAD+ + H2O <=> Betaine + NADH + 2 H+ (R02565, EC 1.2.1.8). Catalysed by betaine-aldehyde dehydrogenase: MAA_01887.
* Betaine aldehyde => Betaine. Betaine aldehyde + NADP+ + H2O <=> Betaine + NADPH + 2 H+ (R02566, EC 1.2.1.8). Catalysed by betaine-aldehyde dehydrogenase: MAA_01887.
* Tetrahydrofolate + N,N-Dimethylglycine => 5,10-Methylenetetrahydrofolate + Sarcosine. N,N-Dimethylglycine + Tetrahydrofolate + Oxygen <=> Sarcosine + 5,10-Methylenetetrahydrofolate + Hydrogen peroxide (R01564, EC 1.5.3.10). Catalysed by dimethylglycine oxidase: MAA_00906.
* Tetrahydrofolate <=> 5,10-Methylenetetrahydrofolate. [Protein]-S8-aminomethyldihydrolipoyllysine + Tetrahydrofolate <=> Dihydrolipoylprotein + 5,10-Methylenetetrahydrofolate + Ammonia (R04125, EC 2.1.2.10). Catalysed by glycine cleavage system T protein (aminomethyltransferase): MAA_04008.
* 5,10-Methylenetetrahydrofolate => 5-Methyltetrahydrofolate. 5-Methyltetrahydrofolate + NADP+ <=> 5,10-Methylenetetrahydrofolate + NADPH + H+ (R01224, EC 1.5.1.53). Catalysed by methylenetetrahydrofolate reductase (NADPH): MAA_01221, MAA_07320.
* 5,10-Methylenetetrahydrofolate <=> Dihydrofolate. dUMP + 5,10-Methylenetetrahydrofolate <=> Dihydrofolate + dTMP (R02101, EC 2.1.1.45). Catalysed by thymidylate synthase: MAA_07276.
* Dihydrofolate <=> Tetrahydrofolate. Tetrahydrofolate + NAD+ <=> Dihydrofolate + NADH + H+ (R00936, EC 1.5.1.3). Catalysed by dihydrofolate reductase: MAA_03194, MAA_10803.
* Dihydrofolate <=> Tetrahydrofolate. Tetrahydrofolate + NADP+ <=> Dihydrofolate + NADPH + H+ (R00939, EC 1.5.1.3). Catalysed by dihydrofolate reductase: MAA_03194, MAA_10803.
* 5,10-Methenyltetrahydrofolate => Folinic acid. Folinic acid <=> 5,10-Methenyltetrahydrofolate + H2O (R02300, EC 2.1.2.10). Catalysed by glycine cleavage system T protein (aminomethyltransferase): MAA_04008.
* Folinic acid => 5,10-Methenyltetrahydrofolate. ATP + Folinic acid + H+ <=> ADP + Orthophosphate + 5,10-Methenyltetrahydrofolate (R02301, EC 6.3.3.2). Catalysed by 5-formyltetrahydrofolate cyclo-ligase: MAA_06377.
* 5,10-Methenyltetrahydrofolate => Tetrahydrofolate. 5'-Phosphoribosylglycinamide + 5,10-Methenyltetrahydrofolate + H2O <=> 5'-Phosphoribosyl-N-formylglycinamide + Tetrahydrofolate (R04326, EC 2.1.2.2). Catalysed by phosphoribosylglycinamide formyltransferase: MAA_06159.
* 10-Formyltetrahydrofolate => Tetrahydrofolate. 10-Formyltetrahydrofolate + H2O <=> Formate + Tetrahydrofolate (R00944, EC 3.5.1.10). Catalysed by formyltetrahydrofolate deformylase: MAA_01314.
* 10-Formyltetrahydrofolate <=> Tetrahydrofolate. 10-Formyltetrahydrofolate + 5'-Phosphoribosylglycinamide <=> Tetrahydrofolate + 5'-Phosphoribosyl-N-formylglycinamide (R04325, EC 2.1.2.2). Catalysed by phosphoribosylglycinamide formyltransferase: MAA_06159.
* 10-Formyltetrahydrofolate <=> Tetrahydrofolate. 10-Formyltetrahydrofolate + 1-(5'-Phosphoribosyl)-5-amino-4-imidazolecarboxamide <=> Tetrahydrofolate + 1-(5'-Phosphoribosyl)-5-formamido-4-imidazolecarboxamide (R04560, EC 2.1.2.3). Catalysed by phosphoribosylaminoimidazolecarboxamide formyltransferase / IMP cyclohydrolase: MAA_04105.
* L-Homocysteine => L-Methionine. S-Methyl-L-methionine + L-Homocysteine <=> 2 L-Methionine (R11063, EC 2.1.1.10). Catalysed by homocysteine S-methyltransferase: MAA_01064.
* Folate => Tetrahydrofolate. Tetrahydrofolate + 2 NAD+ <=> Folate + 2 NADH + 2 H+ (R00937, EC 1.5.1.3). Catalysed by dihydrofolate reductase: MAA_03194, MAA_10803.
* Folate => Tetrahydrofolate. Tetrahydrofolate + 2 NADP+ <=> Folate + 2 NADPH + 2 H+ (R00940, EC 1.5.1.3). Catalysed by dihydrofolate reductase: MAA_03194, MAA_10803.
* Folate <=> Dihydrofolate. Dihydrofolate + NAD+ <=> Folate + NADH + H+ (R02235, EC 1.5.1.3). Catalysed by dihydrofolate reductase: MAA_03194, MAA_10803.
* Folate <=> Dihydrofolate. Dihydrofolate + NADP+ <=> Folate + NADPH + H+ (R02236, EC 1.5.1.3). Catalysed by dihydrofolate reductase: MAA_03194, MAA_10803.

Other genes on the map:
* MAA_08431: glycine dehydrogenase [K00281; EC 1.4.4.2]
* MAA_04490: dihydrolipoyl dehydrogenase [K00382; EC 1.8.1.4]
* MAA_01320: 2-oxo acid dehydrogenase, lipoyl-binding site [K02437]

Modules complete in this genome:
* Methionine degradation (M00035)
* C1-unit interconversion, eukaryotes (M00141)
* Cysteine biosynthesis, homocysteine + serine => cysteine (M00338)
* Glycine cleavage system (M00621)
